Tetrahydrofolate biosynthesis in Litchfieldella anticariensis FP35 = DSM 16096

Class: Cofactor biosynthesis. Proteins placed by automatic annotation (unreviewed entries).

Sub-pathway: 2-amino-4-hydroxy-6-hydroxymethyl-7,8-dihydropteridine diphosphate from 7,8-dihydroneopterin triphosphate
Step 3 of 4: dihydroneopterin aldolase (EC 4.1.2.25); 7,8-dihydroneopterin epimerase (EC 5.1.99.8). Genes: L861_16285 (S2KJF3)
  7,8-dihydroneopterin = 6-hydroxymethyl-7,8-dihydropterin + glycolaldehyde [RHEA:10540]
  7,8-dihydroneopterin = 7,8-dihydromonapterin [RHEA:45328]

Sub-pathway: 7,8-dihydrofolate from 2-amino-4-hydroxy-6-hydroxymethyl-7,8-dihydropteridine diphosphate and 4-aminobenzoate
Step 1 of 2: dihydropteroate synthase (EC 2.5.1.15). Genes: folP (L861_07970, S2KXE1)
  (7,8-dihydropterin-6-yl)methyl diphosphate + 4-aminobenzoate = 7,8-dihydropteroate + diphosphate [RHEA:19949]
Step 2 of 2: tetrahydrofolate synthase (EC 6.3.2.17); dihydrofolate synthase (EC 6.3.2.12). Genes: L861_19030 (S2KNZ4)
  (6S)-5,6,7,8-tetrahydrofolyl-(gamma-L-Glu)(n) + L-glutamate + ATP = (6S)-5,6,7,8-tetrahydrofolyl-(gamma-L-Glu)(n+1) + ADP + phosphate + H(+) [RHEA:10580]
  7,8-dihydropteroate + L-glutamate + ATP = 7,8-dihydrofolate + ADP + phosphate + H(+) [RHEA:23584]
  10-formyltetrahydrofolyl-(gamma-L-Glu)(n) + L-glutamate + ATP = 10-formyltetrahydrofolyl-(gamma-L-Glu)(n+1) + ADP + phosphate + H(+) [RHEA:51904]
  (6R)-5,10-methylenetetrahydrofolyl-(gamma-L-Glu)(n) + L-glutamate + ATP = (6R)-5,10-methylenetetrahydrofolyl-(gamma-L-Glu)(n+1) + ADP + phosphate + H(+) [RHEA:51912]

Sub-pathway: 5,6,7,8-tetrahydrofolate from 7,8-dihydrofolate
Step 1 of 1: dihydrofolate reductase (EC 1.5.1.3). Genes: L861_11865 (S2KLE1)
  (6S)-5,6,7,8-tetrahydrofolate + NADP(+) = 7,8-dihydrofolate + NADPH + H(+) [RHEA:15009]

Not placed at a step:
Other members. Genes: L861_08055 (S2KID0), L861_16290 (S2KP73)
